Organism: Halorhodospira halophila SL1. Proteins placed by automatic annotation (unreviewed entries).

Sub-pathway: L-homocysteine from S-adenosyl-L-homocysteine
Step 1 of 1: adenosylhomocysteinase (EC 3.13.2.1). Genes: Hhal_0050 (A1WT33)
  S-adenosyl-L-homocysteine + H2O = L-homocysteine + adenosine [RHEA:21708]

Pathway: L-homocysteine biosynthesis (amino-acid biosynthesis) in Halorhodospira halophila SL1.
